Riboflavin biosynthesis in Glossina austeni

Class: Cofactor biosynthesis. Proteins placed by automatic annotation (unreviewed entries).

Sub-pathway: 2-hydroxy-3-oxobutyl phosphate from D-ribulose 5-phosphate
Step 1 of 1: 3,4-dihydroxy-2-butanone-4-phosphate synthase (EC 4.1.99.12). Genes: GAUT007457 (A0A1A9UK82)
  D-ribulose 5-phosphate = (2S)-2-hydroxy-3-oxobutyl phosphate + formate + H(+) [RHEA:18457]

Sub-pathway: riboflavin from 2-hydroxy-3-oxobutyl phosphate and 5-amino-6-(D-ribitylamino)uracil
Step 1 of 2: 6,7-dimethyl-8-ribityllumazine synthase (EC 2.5.1.78). Genes: GAUT007544 (A0A1A9UKF6)
  (2S)-2-hydroxy-3-oxobutyl phosphate + 5-amino-6-(D-ribitylamino)uracil = 6,7-dimethyl-8-(1-D-ribityl)lumazine + phosphate + 2 H2O + H(+) [RHEA:26152]

Not placed at a step:
Other members. Genes: GAUT007532 (A0A1A9UKE4), GAUT039580 (A0A1A9VJZ1), GAUT039657 (A0A1A9VK64), GAUT039725 (A0A1A9VKC5)
